EIF5A hypusination in Piaya cayana

Class: Protein modification. Proteins placed by automatic annotation (unreviewed entries).

Member: deoxyhypusine monooxygenase (EC 1.14.99.29). Genes: Dohh (PIACAY_R09797, A0A850WMV4)
  [eIF5A protein]-deoxyhypusine + AH2 + O2 = [eIF5A protein]-hypusine + A + H2O [RHEA:14101]
